Chlorophyll a biosynthesis II

Organism: Triticum spelta subsp. spelta
Source: Plant Reactome R-TSP-1119605; GO: chlorophyll biosynthetic process (GO:0015995)

Inferred computationally, by protein orthology, from the curated rice pathway; names of forms and residue numbers follow that pathway's proteins.

Parent pathway: Cofactor biosyntheses

Steps in order:

Step 1: geranylgeranyl-chlorophyll a+NADPH->dihydrogeranylgeranyl-chlorophyll a+NADP+
geranylgeranyl-chlorophyll a + NADPH => dihydrogeranylgeranyl-chlorophyll a + NADP+
Compartment: plastid stroma
Enzyme or catalyst: Homologues of geranylgeranyl reductase (LOC_OS02G51080.1)
Where:
  Homologues of geranylgeranyl reductase (LOC_OS02G51080.1) = any of TraesTSP6B01G361600, TraesTSP6D01G305100, TraesTSP6A01G289500
Leads to: step 2

Step 2: dihydrogeranylgeranyl-chlorophyll a+NADPH->tetrahydrogeranylgeranyl-chlorophyll a+NADP+
dihydrogeranylgeranyl-chlorophyll a + NADPH => tetrahydrogeranylgeranyl-chlorophyll a + NADP+
Compartment: plastid stroma
Enzyme or catalyst: Homologues of geranylgeranyl reductase (LOC_OS02G51080.1)
Leads to: step 3

Step 3: tetrahydrogeranylgeranyl-chlorophyll a+NADPH->chlorophyll a+NADP+
tetrahydrogeranylgeranyl-chlorophyll a + NADPH => chlorophyll a + NADP+
Compartment: plastid stroma
Enzyme or catalyst: Homologues of geranylgeranyl reductase (LOC_OS02G51080.1)

Participating genes (3): TraesTSP6A01G289500, TraesTSP6B01G361600, TraesTSP6D01G305100